Phosphonate and phosphinate metabolism - Streptomyces olivoreticuli
KEGG pathway sov00440
Organism: Streptomyces olivoreticuli (Prokaryotes > Bacteria > Actinomycetota > Streptomyces)
Genes are placed on KEGG's reference pathway by orthology. The organism may not use every step.
Class: Metabolism > Metabolism of other amino acids

[Reactions]
N-Monomethyl-2-aminoethylphosphonate => Phosphonoacetaldehyde. N-Monomethyl-2-aminoethylphosphonate + Oxygen + H2O <=> Phosphonoacetaldehyde + Methylamine + Hydrogen peroxide (R13384, EC 1.5.3.27). Catalysed by 2-(methylaminoethyl)phosphonate oxidase: QZH56_01050, QZH56_23240.
2-Aminoethylphosphonate => Phosphonoacetaldehyde. 2-Aminoethylphosphonate + Oxygen + H2O <=> Phosphonoacetaldehyde + Ammonia + Hydrogen peroxide (R13389, EC 1.5.3.27). Catalysed by 2-(methylaminoethyl)phosphonate oxidase: QZH56_01050, QZH56_23240.
